# Cytoskeleton organisation > microfilament network > actin polymerisation > profilin actin nucleation protein

Organism: Helianthus annuus
Source: MapMan bin assignment (PLAZA 5.0)

Genes assigned to this bin (9):
- HanXRQChr03g0061081
- HanXRQChr03g0061091
- HanXRQChr08g0212311
- HanXRQChr09g0238811
- HanXRQChr09g0238821
- HanXRQChr10g0318851
- HanXRQChr10g0318861
- HanXRQChr12g0355161
- HanXRQChr12g0355171

Identifier: 20.2.2.3
Parent bin: Cytoskeleton organisation > microfilament network > actin polymerisation
